MapMan bin: Protein biosynthesis > mRNA quality control > NMD Nonsense-Mediated Decay > effector protein (SMG7)
Species: Salvia bowleyana
Database: MapMan bin assignment (PLAZA 5.0)
Identifier: 17.3.2.6
Parent bin: Protein biosynthesis > mRNA quality control > NMD Nonsense-Mediated Decay

Genes assigned to this bin (2):
- SalBow1G3300
- SalBow6G4459
